A KEGG organism pathway
Organism: Halorarum halophilum (Prokaryotes > Archaea > Methanobacteriota > Halorarum)
Genes are placed on KEGG's reference pathway by orthology. The organism may not use every step.

Reaction sequence 1:
1. L-Serine <=> O-Acetyl-L-serine. L-Serine + Acetyl-CoA <=> O-Acetyl-L-serine + CoA (R00586, EC 2.3.1.30). Catalysed by serine O-acetyltransferase: HUG10_08780.
2. O-Acetyl-L-serine + Hydrogen sulfide => L-Cysteine. O-Acetyl-L-serine + Hydrogen sulfide <=> L-Cysteine + Acetate (R00897, EC 2.5.1.47). Catalysed by cysteine synthase: HUG10_05055.

Reaction sequence 2 (genes listed for only part of it):
1. L-Aspartate => 4-Phospho-L-aspartate. ATP + L-Aspartate <=> ADP + 4-Phospho-L-aspartate (R00480, EC 2.7.2.4). Catalysed by aspartate kinase: HUG10_12250.
2. 4-Phospho-L-aspartate => L-Aspartate 4-semialdehyde. L-Aspartate 4-semialdehyde + Orthophosphate + NADP+ <=> 4-Phospho-L-aspartate + NADPH + H+ (R02291, EC 1.2.1.11). Catalysed by aspartate-semialdehyde dehydrogenase: asd (HUG10_03325).
3. L-Aspartate 4-semialdehyde <=> L-Homoserine. L-Homoserine + NAD+ <=> L-Aspartate 4-semialdehyde + NADH + H+ (R01773, EC 1.1.1.3). Catalysed by homoserine dehydrogenase: HUG10_17245, HUG10_15915. Alternatively: L-Homoserine + NADP+ <=> L-Aspartate 4-semialdehyde + NADPH + H+ (R01775, EC 1.1.1.3). Catalysed by homoserine dehydrogenase: HUG10_17245, HUG10_15915.
4. L-Homoserine <=> O-Succinyl-L-homoserine. Succinyl-CoA + L-Homoserine <=> CoA + O-Succinyl-L-homoserine (R01777, EC 2.3.1.46). Catalysed by homoserine O-acetyltransferase/O-succinyltransferase: metX (HUG10_12995).
5. O-Succinyl-L-homoserine => L-Cystathionine. Reaction R03260. No gene is listed for this step.
6. From the product of step 3: L-Homoserine => O-Phospho-L-homoserine. ATP + L-Homoserine <=> ADP + O-Phospho-L-homoserine (R01771, EC 2.7.1.39). Catalysed by homoserine kinase: HUG10_01190.
7. O-Phospho-L-homoserine => L-Cystathionine. Reaction R13363. No gene is listed for this step.
8. L-Cystathionine => L-Homocysteine. Reaction R01286. No gene is listed for this step.
9. L-Homocysteine => L-Methionine. 5-Methyltetrahydropteroyltri-L-glutamate + L-Homocysteine <=> Tetrahydropteroyltri-L-glutamate + L-Methionine (R04405, EC 2.1.1.14). Catalysed by 5-methyltetrahydropteroyltriglutamate--homocysteine methyltransferase: HUG10_03080, HUG10_03085, HUG10_16265.

Reaction sequence 3 (genes listed for only part of it):
1. L-Methionine => S-Adenosyl-L-methionine. Orthophosphate + Diphosphate + S-Adenosyl-L-methionine <=> ATP + L-Methionine + H2O (R00177, EC 2.5.1.6). Catalysed by S-adenosylmethionine synthetase: HUG10_05065.
2. S-Adenosyl-L-methionine => S-Adenosyl-L-homocysteine. Reaction R04858. No gene is listed for this step.
3. S-Adenosyl-L-homocysteine => L-Homocysteine. S-Adenosyl-L-homocysteine + H2O <=> Adenosine + L-Homocysteine (R00192, EC 3.13.2.1). Catalysed by adenosylhomocysteinase: HUG10_12465.
4. L-Serine + L-Homocysteine => L-Cystathionine. Reaction R01290. No gene is listed for this step.

Further reactions:
* 5'-Methylthioadenosine => S-Methyl-5-thio-D-ribose 1-phosphate. 5'-Methylthioadenosine + Orthophosphate <=> Adenine + S-Methyl-5-thio-D-ribose 1-phosphate (R01402, EC 2.4.2.28). Catalysed by 5'-methylthioadenosine phosphorylase: mtnP (HUG10_02055).
* L-Homocysteine => L-Cystathionine. O-Acetyl-L-serine + L-Homocysteine <=> L-Cystathionine + Acetate (R10305, EC 2.5.1.134). Catalysed by cystathionine beta-synthase (O-acetyl-L-serine): HUG10_06270.
* L-Cystathionine <=> L-Cysteine. L-Cystathionine + H2O <=> L-Cysteine + Ammonia + 2-Oxobutanoate (R01001, EC 4.4.1.1). Catalysed by cystathionine gamma-lyase: HUG10_03320.
* Methanethiol => L-Methionine. O-Acetyl-L-homoserine + Methanethiol <=> L-Methionine + Acetate (R00651, EC 2.5.1.49). Catalysed by O-acetylhomoserine (thiol)-lyase: HUG10_11405, HUG10_12990.
* 5'-Methylthioadenosine => 5'-S-Methyl-5'-thioinosine. 5'-Methylthioadenosine + H2O <=> 5'-S-Methyl-5'-thioinosine + Ammonia (R09660, EC 3.5.4.31). Catalysed by 5-methylthioadenosine/S-adenosylhomocysteine deaminase: HUG10_02060, HUG10_12455.
* S-Inosyl-L-homocysteine => S-Adenosyl-L-homocysteine. S-Adenosyl-L-homocysteine + H2O <=> S-Inosyl-L-homocysteine + Ammonia (R00193, EC 3.5.4.28). Catalysed by 5-methylthioadenosine/S-adenosylhomocysteine deaminase: HUG10_02060, HUG10_12455.
* L-Homoserine => O-Acetyl-L-homoserine. Acetyl-CoA + L-Homoserine <=> CoA + O-Acetyl-L-homoserine (R01776, EC 2.3.1.31). Catalysed by homoserine O-acetyltransferase/O-succinyltransferase: metX.
* O-Acetyl-L-homoserine => L-Homocysteine. O-Acetyl-L-homoserine + Hydrogen sulfide <=> L-Homocysteine + Acetate (R01287, EC 2.5.1.49). Catalysed by O-acetylhomoserine (thiol)-lyase: HUG10_11405, HUG10_12990.
* O-Acetyl-L-homoserine => L-Homocysteine. O-Acetyl-L-homoserine + Thiosulfate + Thioredoxin + H+ <=> L-Homocysteine + Sulfite + Thioredoxin disulfide + Acetate (R02026). Catalysed by O-acetylhomoserine (thiol)-lyase: HUG10_11405, HUG10_12990.
* 2-Oxobutanoate <=> (S)-2-Aminobutanoate. (S)-2-Aminobutanoate + 2-Oxoglutarate <=> 2-Oxobutanoate + L-Glutamate (R10991, EC 2.6.1.42). Catalysed by branched-chain amino acid aminotransferase: HUG10_18220, HUG10_13935.
* L-Cysteine <=> Pyruvate. L-Cysteine + H2O <=> Hydrogen sulfide + Pyruvate + Ammonia (R00782, EC 4.4.1.1). Catalysed by cystathionine gamma-lyase: HUG10_03320.
* 3-Sulfino-L-alanine => 3-Sulfinylpyruvate. 3-Sulfino-L-alanine + 2-Oxoglutarate <=> 3-Sulfinylpyruvate + L-Glutamate (R02619, EC 2.6.1.1). Catalysed by aspartate aminotransferase: HUG10_05280, HUG10_08425, HUG10_14010, HUG10_14920.
* Mercaptopyruvate => Pyruvate. Mercaptopyruvate + Thioredoxin <=> Hydrogen sulfide + Pyruvate + Thioredoxin disulfide (R03105, EC 2.8.1.2). Catalysed by thiosulfate/3-mercaptopyruvate sulfurtransferase: HUG10_12150, HUG10_12155.
* L-Cysteine <=> Mercaptopyruvate. L-Cysteine + 2-Oxoglutarate <=> Mercaptopyruvate + Glutamate (R00896, EC 2.6.1.1). Catalysed by aspartate aminotransferase: HUG10_05280, HUG10_08425, HUG10_14010, HUG10_14920.
* L-Cysteate <=> 3-Sulfopyruvate. L-Cysteate + 2-Oxoglutarate <=> 3-Sulfopyruvate + L-Glutamate (R02433, EC 2.6.1.1). Catalysed by aspartate aminotransferase: HUG10_05280, HUG10_08425, HUG10_14010, HUG10_14920.
* L-Cystine => Thiocysteine. L-Cystine + H2O <=> Pyruvate + Ammonia + Thiocysteine (R02408, EC 4.4.1.1). Catalysed by cystathionine gamma-lyase: HUG10_03320.
* 3-Phosphonooxypyruvate <=> 3-Phospho-D-glycerate. 3-Phospho-D-glycerate + NAD+ <=> 3-Phosphonooxypyruvate + NADH + H+ (R01513, EC 1.1.1.95). Catalysed by D-3-phosphoglycerate dehydrogenase / 2-oxoglutarate reductase: HUG10_06855, HUG10_07045, HUG10_12950.
* O-Phospho-L-serine => L-Cysteine. O-Phospho-L-serine + Hydrogen sulfide <=> L-Cysteine + Orthophosphate (R07274, EC 2.5.1.47). Catalysed by cysteine synthase: HUG10_05055.
* (2R)-3-Sulfolactate <=> 3-Sulfopyruvate. (2R)-3-Sulfolactate + NAD+ <=> 3-Sulfopyruvate + NADH + H+ (R07136, EC 1.1.1.37). Catalysed by malate dehydrogenase: HUG10_13200, HUG10_15135.

The pathway described above: Cysteine and methionine metabolism - Halorarum halophilum
KEGG pathway halg00270
Class: Metabolism > Amino acid metabolism

Cysteine and methionine are sulfur-containing amino acids. Cysteine is synthesized from serine through different pathways in different organism groups. In bacteria and plants, cysteine is converted from serine (via acetylserine) by transfer of hydrogen sulfide. In animals, methionine-derived homocysteine is used as sulfur source and its condensation product with serine (cystathionine) is converted to cysteine. Cysteine is metabolized to pyruvate in multiple routes. Methionine is an essential amino acid, which animals cannot synthesize. In bacteria and plants, methionine is synthesized from aspartate. S-Adenosylmethionine (SAM), synthesized from methionine and ATP, is a methyl group donor in many important transfer reactions including DNA methylation for regulation of gene expression. SAM may also be used to regenerate methionine in the methionine salvage pathway.

Modules complete in this genome:
* Cysteine biosynthesis, serine => cysteine (M00021)
